One subsystem of Gut microbiome atlas model msp_1062, a genome-scale metabolic model of unclassified Oscillibacter (metagenomic species pangenome msp_1062): 39 reactions.
The model file names no subsystems; reactions are grouped by the subsystem or pathway that their identifiers have in BiGG, VMH, KEGG or MetaCyc, so a group may be only a fragment of its pathway.

reaction | equation | compartment | EC | gene rule | PMID
Cytidine-5'-monophosphate phosphohydrolase | H2O + CMP → Phosphate + H+ + Cytidine | cytosol | 3.1.3.5, 3.1.3.5 | - | -
ATP:cytidine 5'-phosphotransferase | ATP + Cytidine → ADP + CMP | cytosol | 2.7.1.48 | - | -
UTP:cytidine 5'-phosphotransferase | UTP + Cytidine → UDP + CMP | cytosol | 2.7.1.48 | - | -
GTP:cytidine 5'-phosphotransferase | GTP + Cytidine → GDP + CMP | cytosol | 2.7.1.48 | - | -
ITP:cytidine 5'-phosphotransferase | ITP + Cytidine → CMP + IDP | cytosol | 2.7.1.48 | - | -
dGTP:cytidine 5'-phosphotransferase | dGTP + Cytidine → CMP + dGDP | cytosol | 2.7.1.48 | - | -
dUTP:cytidine 5'-phosphotransferase | dUTP + Cytidine → CMP + dUDP | cytosol | 2.7.1.48 | - | -
ATP:dTMP phosphotransferase | ATP + dUMP ⇌ ADP + dUDP | cytosol | 2.7.4.4, 2.7.4.9 | - | -
ATP:CMP phosphotransferase | ATP + CMP ⇌ ADP + CDP | cytosol | 2.7.4.14 | - | -
UTP:ammonia ligase(ADP-forming) | ATP + NH3 + UTP ⇌ ADP + Phosphate + CTP + 2 H+ | cytosol | 6.3.4.2 | - | -
UTP:ammonia ligase(ADP-forming) | H2O + ATP + L-Glutamine + UTP → ADP + Phosphate + L-Glutamate + CTP + 2 H+ | cytosol | 6.3.4.2 | - | -
Carbon-dioxide:L-glutamine amido-ligase (ADP-forming, | H2O + 2 ATP + L-Glutamine + H2CO3 → 2 ADP + Phosphate + L-Glutamate + H+ + Carbamoylphosphate | cytosol | 6.3.5.5 | - | -
Orotidine-5'-phosphate carboxy-lyase | H+ + Orotidylic acid ⇌ CO2 + UMP | cytosol | 4.1.1.23 | - | -
ATP:nucleoside-phosphate phosphotransferase | ATP + UMP ⇌ ADP + UDP | cytosol | 2.7.4.4, 2.7.4.14, 2.7.4.22, 2.7.4.- | - | -
Uridine 5'-monophosphate phosphohydrolase | H2O + UMP → Phosphate + H+ + Uridine | cytosol | 3.1.3.5, 3.1.3.5 | - | -
ATP:uridine 5'-phosphotransferase | ATP + Uridine → ADP + UMP | cytosol | 2.7.1.48 | - | -
UTP:uridine 5'-phosphotransferase | UTP + Uridine → UDP + UMP | cytosol | 2.7.1.48 | - | -
GTP:uridine 5'-phosphotransferase | GTP + Uridine → GDP + UMP | cytosol | 2.7.1.48 | - | -
ITP:uridine 5'-phosphotransferase | ITP + Uridine → IDP + UMP | cytosol | 2.7.1.48 | - | -
Uridine:orthophosphate ribosyltransferase | Phosphate + H+ + Uridine ⇌ Uracil + Ribose 1-phosphate | cytosol | 2.4.2.2, 2.4.2.3 | - | -
UMP:pyrophosphate phosphoribosyltransferase | Uracil + PRPP → PPi + UMP | cytosol | 2.4.2.9 | - | -
deoxyuridine:orthophosphate 2-deoxy-D-ribosyltransferase | Phosphate + H+ + Deoxyuridine ⇌ Uracil + deoxyribose-1-phosphate | cytosol | 2.4.2.1, 2.4.2.4, 2.4.2.23, 2.4.2.2 | - | -
dGTP:uridine 5'-phosphotransferase | dGTP + Uridine → UMP + dGDP | cytosol | 2.7.1.48 | - | -
dUTP:uridine 5'-phosphotransferase | Uridine + dUTP → UMP + dUDP | cytosol | 2.7.1.48 | - | -
(S)-Dihydroorotate:(acceptor) oxidoreductase | NADH + H+ + Orotate → NAD + S-Dihydroorotate | cytosol | 1.3.1.14, 1.3.99.11, 1.3.3.2 | - | -
(S)-Dihydroorotate amidohydrolase | H2O + S-Dihydroorotate ⇌ H+ + N-Carbamoyl-L-aspartate | cytosol | 3.5.2.3 | - | -
ATP:dTMP phosphotransferase | ATP + dTMP ⇌ ADP + dTDP | cytosol | 2.7.4.12, 2.7.4.9 | - | -
5,6-Dihydrouracil amidohydrolase | H2O + Hydrouracil → H+ + 3-Ureidopropanoate | cytosol | 3.5.2.2 | - | -
5,6-Dihydrothymine amidohydrolase | H2O + Dihydrothymine → H+ + 3-Ureidoisobutyrate | cytosol | 3.5.2.2 | - | -
ATP:pseudouridine 5'-phosphotransferase | ATP + Pseudouridine → ADP + Pseudouridine 5'-phosphate | cytosol | 2.7.1.83 | - | -
2',3'-Cyclic UMP 3'-nucleotidohydrolase | H2O + 2',3'-Cyclic UMP → 3'-UMP | cytosol | 3.1.4.16 | - | -
Uridine 3'-monophosphate phosphohydrolase | H2O + 3'-UMP → Phosphate + H+ + Uridine | cytosol | 3.1.3.6 | - | -
2',3'-Cyclic CMP 3'-nucleotidohydrolase | H2O + 2',3'-Cyclic CMP → 3'-CMP | cytosol | 3.1.4.16 | - | -
Cytidine 3'-phosphate phosphohydrolase | H2O + 3'-CMP → Phosphate + H+ + Cytidine | cytosol | 3.1.3.6 | - | -
Ribonucleotide reductase: UTP | UTP + trdrd → H2O + dUTP + trdox | cytosol | 1.17.4.2 | - | -
dUTP nucleotidohydrolase | H2O + dUTP → PPi + dUMP | cytosol | 3.6.1.19, 3.6.1.23 | - | -
5'-nucleotidase (dUMP) | H2O + dUMP → Phosphate + H+ + Deoxyuridine | cytosol | 3.1.3.5, 3.1.3.5 | - | -
ATP:deoxyuridine 5'-phosphotransferase | ATP + Deoxyuridine → ADP + dUMP | cytosol | 2.7.1.21 | - | -
TRDR | NADP + trdrd → NADPH + H+ + trdox | cytosol | 1.6.4.5, 1.8.1.9 | - | -

Subsystem: Pyrimidine metabolism